Glycolysis / Gluconeogenesis in Nafulsella turpanensis ZLM 10
Subsystem of EMBL GEMs Nafulsella turpanensis ZLM 10, a genome-scale metabolic model of Nafulsella turpanensis ZLM 10. It holds 18 reactions and 23 genes.
The model file names no subsystems; reactions are grouped by the subsystem or pathway that their identifiers have in BiGG, VMH, KEGG or MetaCyc, so a group may be only a fragment of its pathway.

1. Alcohol dehydrogenase (ethanol, NADP), EC 1.1.1.1, 1.1.1.184, 1.1.1.2
   Ethanol + NADP+ ⇌ Acetaldehyde + H+ + NADPH  (cytosol)
   Genes: WP_017732869.1 or WP_026135495.1

2. Enolase, EC 4.2.1.11
   D-Glycerate 2-phosphate ⇌ H2O + Phosphoenolpyruvate  (cytosol)
   Genes: WP_026135742.1

3. Pyruvate kinase, EC 2.7.1.40
   ADP + H+ + Phosphoenolpyruvate → ATP + Pyruvate  (cytosol)
   Genes: WP_017732969.1 or WP_017732973.1

4. Hexokinase (D-glucose:ATP), EC 2.7.1.2
   ATP + D-Glucose → ADP + D-Glucose 6-phosphate + H+  (cytosol)
   Genes: WP_017731731.1

5. Glucose-6-phosphate isomerase, EC 5.3.1.9
   D-Glucose 6-phosphate ⇌ D-Fructose 6-phosphate  (cytosol)
   Genes: WP_017733745.1

6. Phosphofructokinase, EC 2.7.1.11
   ATP + D-Fructose 6-phosphate → ADP + D-Fructose 1,6-bisphosphate + H+  (cytosol)
   Genes: WP_017731150.1 or WP_026135812.1

7. Fructose-bisphosphate aldolase, EC 4.1.2.13
   D-Fructose 1,6-bisphosphate ⇌ Dihydroxyacetone phosphate + Glyceraldehyde 3-phosphate  (cytosol)
   Genes: WP_017733199.1 or WP_026135662.1

8. Triose-phosphate isomerase, EC 5.3.1.1
   Dihydroxyacetone phosphate ⇌ Glyceraldehyde 3-phosphate  (cytosol)
   Genes: WP_017731068.1 or WP_017733540.1

9. Glyceraldehyde-3-phosphate dehydrogenase, EC 1.2.1.59
   Glyceraldehyde 3-phosphate + NAD+ + Phosphate ⇌ 3-Phospho-D-glyceroyl phosphate + H+ + NADH  (cytosol)
   Genes: WP_017730837.1

10. Phosphoglycerate kinase, EC 2.7.2.3
   3-Phospho-D-glycerate + ATP ⇌ 3-Phospho-D-glyceroyl phosphate + ADP  (cytosol)
   Genes: WP_017733540.1

11. Fructose-bisphosphatase, EC 3.1.3.11
   D-Fructose 1,6-bisphosphate + H2O → D-Fructose 6-phosphate + Phosphate  (cytosol)
   Genes: WP_017733182.1

12. PEPCK re, EC 4.1.1.32
   GTP + Oxaloacetate → CO2 + GDP + Phosphoenolpyruvate  (cytosol)
   Genes: WP_017731671.1

13. Phosphoglycerate mutase, EC 5.4.2.12
   D-Glycerate 2-phosphate ⇌ 3-Phospho-D-glycerate  (cytosol)
   Genes: WP_017729984.1 or WP_017730567.1 or WP_017731429.1

14. 1,4-alpha-glucan branching enzyme (glycogen -> bglycogen), EC 2.4.1.18
   Glycogen → Branching glycogen  (cytosol)
   Genes: WP_017731716.1

15. Glycogen debranching enzyme (bglycogen -> glycogen), EC 2.4.1.18
   Branching glycogen → Glycogen  (cytosol)
   Genes: WP_017733479.1

16. Glycogen phosphorylase
   Glycogen + Phosphate → D-Glucose 1-phosphate  (cytosol)
   Genes: WP_017731716.1

17. Glucose-1-phosphate adenylyltransferase, EC 2.7.7.27
   ATP + D-Glucose 1-phosphate + H+ → ADPglucose + Diphosphate  (cytosol)

18. Glycogen synthase (ADPGlc), EC 2.4.1.21
   ADPglucose → ADP + Glycogen + H+  (cytosol)
   Genes: WP_017731237.1 or WP_026135838.1

Genes: WP_017732869.1, WP_026135495.1, WP_026135742.1, WP_017733199.1, WP_026135662.1, WP_017733182.1, WP_017730837.1, WP_017731716.1, WP_017731237.1, WP_026135838.1, WP_017733479.1, WP_017731731.1, WP_017731671.1, WP_017731150.1, WP_026135812.1, WP_017733745.1, WP_017733540.1, WP_017729984.1, WP_017730567.1, WP_017731429.1, WP_017732969.1, WP_017732973.1, WP_017731068.1